L-lysine biosynthesis I in Candidatus Merdicola faecigallinarum
Subsystem of Merdicola_faecigallinarum_corn_gapFilled_adapted (ParkinsonLab/Chicken_microbiome), a genome-scale metabolic model of Candidatus Merdicola faecigallinarum. It holds 7 reactions and 5 genes.

1. ATP:L-aspartate 4-phosphotransferase, EC 2.7.2.4
   ATP + L-Aspartate ⇌ ADP + 4-Phospho-L-aspartate  (cytosol)
   Genes: k141_162_15388_16557

2. L-Aspartate-4-semialdehyde:NADP+ oxidoreductase (phosphorylating), EC 1.2.1.11
   Phosphate + NADP + L-Aspartate4-semialdehyde ⇌ H+ + NADPH + 4-Phospho-L-aspartate  (cytosol)
   Genes: k141_225_24928_25926

3. L-Aspartate-4-semialdehyde hydro-lyase (adding pyruvate and cyclizing), EC 4.3.3.7, 4.2.1.52
   Pyruvate + L-Aspartate4-semialdehyde → H2O + H+ + (2S,4S)-4-Hydroxy-2,3,4,5-tetrahydrodipicolinate  (cytosol)
   Genes: k141_245_47866_46991

4. 2,3,4,5-Tetrahydrodipicolinate:NAD+ oxidoreductase, EC 1.17.1.8, 1.3.1.26
   H+ + NADH + (2S,4S)-4-Hydroxy-2,3,4,5-tetrahydrodipicolinate → H2O + NAD + tetrahydrodipicolinate  (cytosol)
   Genes: k141_245_46300_45551

5. 2,3,4,5-Tetrahydrodipicolinate:NADP+ oxidoreductase, EC 1.17.1.8, 1.3.1.26
   H+ + NADPH + (2S,4S)-4-Hydroxy-2,3,4,5-tetrahydrodipicolinate → H2O + NADP + tetrahydrodipicolinate  (cytosol)
   Genes: k141_245_46300_45551

6. LL-2,6-Diaminoheptanedioate 2-epimerase, EC 5.1.1.7
   LL-2,6-Diaminopimelate ⇌ meso-2,6-Diaminopimelate  (cytosol)
   Genes: k141_206_1864_2700

7. meso-2,6-diaminoheptanedioate carboxy-lyase (L-lysine-forming), EC 4.1.1.20
   H+ + meso-2,6-Diaminopimelate → CO2 + L-Lysine  (cytosol)